# Nucleotide excision repair - Bradyrhizobium oligotrophicum
KEGG pathway aol03420
Organism: Bradyrhizobium oligotrophicum (Prokaryotes > Bacteria > Alphaproteobacteria > Bradyrhizobium)
Derived from the reference map by orthology, which does not show that the pathway is active here.
Class: Genetic Information Processing > Replication and repair

## Genes
- S58_08310: putative transcription repair coupling factor [K03723; EC 5.6.2.4]
- S58_10590: transcription repair coupling factor [K03723; EC 5.6.2.4]
- S58_29080: putative transcription repair coupling factor [K03723; EC 5.6.2.4]
- S58_38210: transcription repair coupling factor [K03723; EC 5.6.2.4]
- S58_40300: excinuclease ABC subunit A [K03701]
- S58_61650: putative UvrABC system protein B, UvrB [K03702]
- S58_62290: excinuclease ABC subunit C [K03703]
- S58_19880: DNA helicase II [K03657; EC 5.6.2.4]
- S58_34990: ATP-dependent DNA helicase PcrA [K03657; EC 5.6.2.4]
- S58_69720: ATP-dependent DNA helicase [K03657; EC 5.6.2.4]
- S58_68650: DNA polymerase I [K02335; EC 2.7.7.7]
- S58_19670: polydeoxyribonucleotide synthase [K01972; EC 6.5.1.2]
